Organism: Oryza sativa Japonica Group
Source: MapMan bin assignment (MapMan store resource 541)

Ornithine (10):
LOC4330205, LOC4330380, LOC4332434, LOC4333177, LOC4333458, LOC4336590, LOC4337697, LOC4343164, LOC4343745, LOC4348992

Arginine (6):
- LOC4326346 (carbamoyl-phosphate synthase large chain, chloroplastic-like)
- LOC4330474 (carbamoyl-phosphate synthase small chain, chloroplastic-like)
- LOC4332596 (argininosuccinate lyase, chloroplastic)
- LOC4351847 (argininosuccinate synthase, chloroplastic)
- LOC9267032 (mitochondrial arginine transporter BAC1)
- LOC9269231 (ornithine carbamoyltransferase, chloroplastic)

Gamma-aminobutyrate (9):
- LOC4324757 (GABA transporter 1)
- LOC4326627 (probable GABA transporter 2)
- LOC4332184 (glutamate decarboxylase 1)
- LOC4333932 (glutamate decarboxylase 1)
- LOC4335973 (glutamate decarboxylase)
- LOC4335977 (glutamate decarboxylase 4)
- LOC4339758 (probable GABA transporter 2)
- LOC4345787 (glutamate decarboxylase 1)
- LOC4348621 (GABA transporter 1)

Proline (7):
- LOC4324853 (delta-1-pyrroline-5-carboxylate synthase 2-like)
- LOC4342166 (probable proline transporter 2)
- P5CS1 (delta-1-pyrroline-5-carboxylate synthase 1-like)
- LOC4333554 (ornithine aminotransferase, mitochondrial-like)
- LOC4324989 (proline transporter 1)
- LOC4325755 (pyrroline-5-carboxylate reductase)
- LOC4333560 (proline transporter 1-like)

MapMan bin: Amino acid metabolism > glutamate group amino acid biosynthesis > glutamate-derived amino acids
Identifier: 4.1.1
Parent bin: Amino acid metabolism > glutamate group amino acid biosynthesis
Child terms with annotated genes: Amino acid metabolism > glutamate group amino acid biosynthesis > glutamate-derived amino acids > ornithine (10); Amino acid metabolism > glutamate group amino acid biosynthesis > glutamate-derived amino acids > arginine (6); Amino acid metabolism > glutamate group amino acid biosynthesis > glutamate-derived amino acids > gamma-aminobutyrate (GABA) (9); Amino acid metabolism > glutamate group amino acid biosynthesis > glutamate-derived amino acids > proline (7)
